Organism: Vreelandella sulfidaeris. Proteins placed by automatic annotation (unreviewed entries).

Member: aconitate hydratase (EC 4.2.1.3); 2-methylisocitrate dehydratase (EC 4.2.1.99). Genes: acnB (DQ400_10195, A0A365TQH0)
  citrate = D-threo-isocitrate [RHEA:10336]
  (2S,3R)-3-hydroxybutane-1,2,3-tricarboxylate = 2-methyl-cis-aconitate + H2O [RHEA:17941]
Member: methylisocitrate lyase (EC 4.1.3.30). Genes: prpB (DQ400_17165, A0A365TJA4)
  (2S,3R)-3-hydroxybutane-1,2,3-tricarboxylate = pyruvate + succinate [RHEA:16809]
Member: 2-methylcitrate dehydratase (EC 4.2.1.79). Genes: prpD (DQ400_17185, A0A365TJ31)
  (2S,3S)-2-methylcitrate = 2-methyl-cis-aconitate + H2O [RHEA:17725]

Pathway: propanoate degradation (organic acid metabolism) in Vreelandella sulfidaeris.
